L-tryptophan degradation via kynurenine pathway in Streptomyces mesophilus

Class: Amino-acid degradation. Proteins placed by automatic annotation (unreviewed entries).

Sub-pathway: L-kynurenine from L-tryptophan
Step 1 of 2: tryptophan 2,3-dioxygenase (EC 1.13.11.11). Genes: kynA (G6045_19235, A0A6G4XM46)
  L-tryptophan + O2 = N-formyl-L-kynurenine [RHEA:24536]
